Coenzyme F0 biosynthesis in Aeromicrobium choanae

Class: Cofactor biosynthesis. Proteins placed by automatic annotation (unreviewed entries).

Member: 7,8-didemethyl-8-hydroxy-5-deazariboflavin synthase (EC 4.3.1.32). Genes: SAMN06295964_2199 (A0A1T4Z3U2)
  5-amino-5-(4-hydroxybenzyl)-6-(D-ribitylimino)-5,6-dihydrouracil + S-adenosyl-L-methionine = 7,8-didemethyl-8-hydroxy-5-deazariboflavin + 5'-deoxyadenosine + L-methionine + NH4(+) + H(+) [RHEA:55204]
